Pathway: Nicotinate and nicotinamide metabolism - Phycodurus eques (leafy seadragon)
KEGG pathway pee00760
Organism: Phycodurus eques (leafy seadragon) (Eukaryotes > Animals > Fishes > other Teleostei)
Derived from the reference map by orthology, which does not show that the pathway is active here.
Class: Metabolism > Metabolism of cofactors and vitamins

## NAD biosynthesis, aspartate => quinolinate => NAD (module M00115, partly present)
(1) L-Aspartate => Iminoaspartate. L-Aspartate + NAD+ <=> Iminoaspartate + NADH + H+ (R07410, EC 1.4.1.21). Catalysed by aspartate dehydrogenase: aspdh (133414519). Alternatively: L-Aspartate + NADP+ <=> Iminoaspartate + NADPH + H+ (R07407, EC 1.4.1.21). Catalysed by aspartate dehydrogenase: aspdh.
(2) Iminoaspartate => Quinolinate. Reaction R04292. No gene is listed for this step.
(3) Quinolinate => Nicotinate D-ribonucleotide. Nicotinate D-ribonucleotide + Diphosphate + CO2 <=> Quinolinate + 5-Phospho-alpha-D-ribose 1-diphosphate (R03348, EC 2.4.2.19). Catalysed by nicotinate-nucleotide pyrophosphorylase (carboxylating): 133404657.
(4) Nicotinate D-ribonucleotide <=> Deamino-NAD+. ATP + Nicotinate D-ribonucleotide <=> Diphosphate + Deamino-NAD+ (R03005, EC 2.7.7.1, 2.7.7.18). Catalysed by nicotinamide mononucleotide adenylyltransferase: nmnat1 (133404820), nmnat2 (133411464), nmnat3 (133412040).
(5) Deamino-NAD+ => NAD+. ATP + Deamino-NAD+ + L-Glutamine + H2O <=> AMP + Diphosphate + NAD+ + L-Glutamate (R00257, EC 6.3.5.1). Catalysed by NAD+ synthase (glutamine-hydrolysing): nadsyn1 (133399228).

## Further reactions
  Nicotinate D-ribonucleotide <=> Nicotinate. Nicotinate D-ribonucleotide + Diphosphate + ADP + Orthophosphate <=> Nicotinate + 5-Phospho-alpha-D-ribose 1-diphosphate + ATP + H2O + H+ (R01724, EC 6.3.4.21). Catalysed by nicotinate phosphoribosyltransferase: naprt (133406644).
  Nicotinate D-ribonucleotide => Nicotinate D-ribonucleoside. Nicotinate D-ribonucleotide + H2O <=> Nicotinate D-ribonucleoside + Orthophosphate (R03346, EC 3.1.3.5). Catalysed by 5'-nucleotidase: nt5c1aa (133395702), 133402861, nt5c2b (133404121), 133412392, nt5c2l1 (133413970), 133416639, 133417837; 5'-nucleotidase: nt5e (133412594).
  Nicotinate D-ribonucleoside <=> Nicotinate. Nicotinate D-ribonucleoside + Orthophosphate <=> Nicotinate + alpha-D-Ribose 1-phosphate + H+ (R02295, EC 2.4.2.1). Catalysed by purine-nucleoside phosphorylase: pnp5a (133397640), pnp6 (133402659), pnp4a (133408647), 133411812.
  Nicotinate D-ribonucleoside => Nicotinate D-ribonucleotide. Nicotinate D-ribonucleotide + ADP <=> Nicotinate D-ribonucleoside + ATP (R03347, EC 2.7.1.173). Catalysed by nicotinamide/nicotinate riboside kinase: mibp2 (133399353), nmrk1 (133400581), mibp (133406033), 133411332.
  Deamino-NAD+ => Nicotinate D-ribonucleotide. Deamino-NAD+ + H2O <=> AMP + Nicotinate D-ribonucleotide (R03004, EC 3.6.1.22, 3.6.1.9). Catalysed by ectonucleotide pyrophosphatase/phosphodiesterase family member 1/3: 133395464, enpp1 (133417218); NAD+ diphosphatase: nudt12 (133400179), nudt13 (133417957).
  NAD+ => Nicotinamide. NAD+ + H2O <=> Nicotinamide + ADP-ribose (R00102, EC 3.2.2.6). Catalysed by ADP-ribosyl cyclase 1: 133396678; NAD(+) hydrolase SARM1: sarm1 (133404889).
  1-Methylnicotinamide => N1-Methyl-4-pyridone-5-carboxamide. 1-Methylnicotinamide + Oxygen + H2O <=> N1-Methyl-4-pyridone-5-carboxamide + Hydrogen peroxide + H+ (R04085, EC 1.2.3.1). Catalysed by aldehyde oxidase: aox6 (133402660).
  1-Methylnicotinamide => N1-Methyl-2-pyridone-5-carboxamide. 1-Methylnicotinamide + Oxygen + H2O <=> N1-Methyl-2-pyridone-5-carboxamide + Hydrogen peroxide + H+ (R08408, EC 1.2.3.1). Catalysed by aldehyde oxidase: aox6.
  NAD+ => Nicotinamide D-ribonucleotide. NAD+ + H2O <=> AMP + Nicotinamide D-ribonucleotide (R00103, EC 3.6.1.22, 3.6.1.9). Catalysed by ectonucleotide pyrophosphatase/phosphodiesterase family member 1/3: 133395464, enpp1; NAD+ diphosphatase: nudt12, nudt13.
  Nicotinamide D-ribonucleotide <=> NAD+. ATP + Nicotinamide D-ribonucleotide <=> Diphosphate + NAD+ (R00137, EC 2.7.7.1, 2.7.7.18). Catalysed by nicotinamide mononucleotide adenylyltransferase: nmnat1, nmnat2, nmnat3.
  NAD+ => NADP+. ATP + NAD+ <=> ADP + NADP+ (R00104, EC 2.7.1.23). Catalysed by NAD+ kinase: nadka (133400483), nadkb (133411445), nadk2 (133413966).
  NADP+ => Nicotinamide. NADP+ + Nicotinate <=> Nicotinamide + Nicotinic acid adenine dinucleotide phosphate (R00119, EC 2.4.99.20). Catalysed by ADP-ribosyl cyclase 1: 133396678.
  NAD+ => Nicotinamide. NAD+ + Histone N6-acetyl-L-lysine + H2O <=> Nicotinamide + Histone-L-lysine + O-Acetyl-ADP-ribose + H+ (R10633, EC 2.3.1.286). Catalysed by NAD-dependent protein deacetylase sirtuin 1: sirt1 (133410209); NAD-dependent protein deacetylase sirtuin 2: sirt2 (133404875); NAD-dependent protein deacetylase sirtuin 3: sirt3 (133395600), si:dkey-103i16.6 (133403318); NAD-dependent protein deacetylase/lipoamidase sirtuin 4: sirt4 (133408573); NAD-dependent protein deacetylase sirtuin 5: sirt5 (133406428), 133411189; NAD-dependent protein deacetylase sirtuin 6: sirt6 (133411234); NAD-dependent protein deacetylase sirtuin 7: sirt7 (133403845).
  NAD+ => Nicotinamide. NAD+ + Protein N6-acetyl-L-lysine + H2O <=> Nicotinamide + Protein lysine + O-Acetyl-ADP-ribose + H+ (R10634, EC 2.3.1.286). Catalysed by NAD-dependent protein deacetylase sirtuin 1: sirt1; NAD-dependent protein deacetylase sirtuin 2: sirt2; NAD-dependent protein deacetylase sirtuin 3: sirt3, si:dkey-103i16.6; NAD-dependent protein deacetylase/lipoamidase sirtuin 4: sirt4; NAD-dependent protein deacetylase sirtuin 5: sirt5, 133411189; NAD-dependent protein deacetylase sirtuin 6: sirt6; NAD-dependent protein deacetylase sirtuin 7: sirt7.
  NAD+ <=> NADP+. NADPH + NAD+ + H+ <=> NADP+ + NADH + H+ (R13176, EC 7.1.1.1). Catalysed by proton-translocating NAD(P)+ transhydrogenase: 133399354, nnt (133414062).
  Nicotinamide D-ribonucleotide <=> Nicotinamide. Nicotinamide D-ribonucleotide + Diphosphate <=> Nicotinamide + 5-Phospho-alpha-D-ribose 1-diphosphate (R01271, EC 2.4.2.12). Catalysed by nicotinamide phosphoribosyltransferase: nampt1 (133397458).
  Nicotinamide D-ribonucleotide => Nicotinamide-beta-riboside. Nicotinamide D-ribonucleotide + H2O <=> Nicotinamide-beta-riboside + Orthophosphate (R02323, EC 3.1.3.5). Catalysed by 5'-nucleotidase: nt5c1aa, 133402861, nt5c2b, 133412392, nt5c2l1, 133416639, 133417837; 5'-nucleotidase: nt5e.
  Nicotinamide-beta-riboside <=> Nicotinamide. Nicotinamide-beta-riboside + Orthophosphate <=> Nicotinamide + alpha-D-Ribose 1-phosphate (R02294, EC 2.4.2.1). Catalysed by purine-nucleoside phosphorylase: pnp5a, pnp6, pnp4a, 133411812.
  Nicotinamide-beta-riboside => Nicotinamide D-ribonucleotide. ATP + Nicotinamide-beta-riboside <=> ADP + Nicotinamide D-ribonucleotide (R02324, EC 2.7.1.22). Catalysed by nicotinamide/nicotinate riboside kinase: mibp2, nmrk1, mibp, 133411332.

## Modules complete in this genome
  NAD biosynthesis, tryptophan => quinolinate => NAD (M00912)
